RNA polymerase - Xiphias gladius (swordfish)
KEGG pathway xgl03020
Organism: Xiphias gladius (swordfish) (Eukaryotes > Animals > Fishes > other Teleostei)
Genes are placed on KEGG's reference pathway by orthology. The organism may not use every step.
Class: Genetic Information Processing > Transcription

Genes:
* polr1a (120785327): DNA-directed RNA polymerase I subunit RPA1 [K02999; EC 2.7.7.6]
* polr1h (120786922): DNA-directed RNA polymerase I subunit RPA12 [K03000]
* polr1b (120796777): DNA-directed RNA polymerase I subunit RPA2 [K03002; EC 2.7.7.6]
* polr1f (120786906): DNA-directed RNA polymerase I subunit RPA43 [K03004]
* polr1e (120800099): DNA-directed RNA polymerase I subunit RPA49 [K03005]
* polr2a (120797709): DNA-directed RNA polymerase II subunit RPB1 [K03006; EC 2.7.7.6]
* polr2l (120790614): DNA-directed RNA polymerases I, II, and III subunit RPABC5 [K03007]
* polr2j (120782985): DNA-directed RNA polymerase II subunit RPB11-a [K03008]
* polr2k (120786767): DNA-directed RNA polymerases I, II, and III subunit RPABC4 [K03009]
* polr2b (120785292): DNA-directed RNA polymerase II subunit RPB2 [K03010; EC 2.7.7.6]
* polr2c (120792759): DNA-directed RNA polymerase II subunit RPB3 isoform X1 [K03011]
* polr2d (120791547): DNA-directed RNA polymerase II subunit RPB4 [K03012]
* polr2eb (120790973): DNA-directed RNA polymerases I, II, and III subunit RPABC1 [K03013]
* polr2f (120784475): DNA-directed RNA polymerases I, II, and III subunit RPABC2 [K03014]
* polr2g (120785622): DNA-directed RNA polymerase II subunit RPB7 [K03015]
* polr2h (120790740): DNA-directed RNA polymerases I, II, and III subunit RPABC3 [K03016]
* polr2i (120791556): DNA-directed RNA polymerase II subunit RPB9 [K03017]
* polr3a (120794606): DNA-directed RNA polymerase III subunit RPC1 [K03018; EC 2.7.7.6]
* polr3k (120786337): DNA-directed RNA polymerase III subunit RPC11 [K03019]
* polr1d (120784924): DNA-directed RNA polymerases I and III subunit RPAC2 [K03020]
* polr3b (120793712): DNA-directed RNA polymerase III subunit RPC2 [K03021; EC 2.7.7.6]
* polr3h (120805441): DNA-directed RNA polymerase III subunit RPC8 [K03022]
* polr3c (120783715): DNA-directed RNA polymerase III subunit RPC3 [K03023]
* polr3glb (120784610): DNA-directed RNA polymerase III subunit RPC7 [K03024]
* polr3g (120805746): DNA-directed RNA polymerase III subunit RPC7 [K03024]
* polr3f (120800692): DNA-directed RNA polymerase III subunit RPC6 [K03025]
* zgc:171971 (120787048): DNA-directed RNA polymerase III subunit RPC4 [K03026]
* polr3d (120804771): DNA-directed RNA polymerase III subunit RPC4 [K03026]
* polr1c (120796854): DNA-directed RNA polymerases I and III subunit RPAC1 [K03027]
* polr3e (120793959): DNA-directed RNA polymerase III subunit RPC5 [K14721]
* crcp (120802643): DNA-directed RNA polymerase III subunit RPC9 [K25304]
* polr1g (120791908): DNA-directed RNA polymerase I subunit RPA34 [K25436]
